Ligand: COL5A2
Organism: Macaca mulatta

Receptors in cell-cell communication lists:
1. DDR1: listed by ConnectomeDB2025; inferred from the human pair; PMID 9659900
2. DDR2: listed by ConnectomeDB2025; inferred from the human pair; PMID 9659900